BH3-only proteins associate with and inactivate anti-apoptotic BCL-2 members

Organism: Bos taurus
Source: Reactome R-BTA-111453; GO: positive regulation of intrinsic apoptotic signaling pathway (GO:2001244)

Inferred computationally, by protein orthology, from the curated human pathway; names of forms and residue numbers follow that pathway's proteins.

Parent pathway: Intrinsic Pathway for Apoptosis

Evidence (PubMed): 7834748, 12624108, 11463392, 11546872, 10807576

Steps (the source gives no order):

Step 1. BH3-only proteins associate with and inactivate anti-apoptotic BCL-2
Inputs: BCL2 + Bcl-2 interacting BH-3 only proteins
Outputs: Bcl2:BH3-only protein complex
Takes place in: mitochondrial outer membrane
Where:
  Bcl-2 interacting BH-3 only proteins = any of p-BCL2L11 homologue A0A3Q1NJ55, p-BMF, PMAIP1, BAD
  p-BCL2L11 homologue A0A3Q1NJ55: with phosphorylated residue
  p-BMF: with phosphorylated residue
  Bcl2:BH3-only protein complex = complex of BCL2, Bcl-2 interacting BH-3 only proteins
Evidence (PubMed): 7834748, 12624108, 10198631, 11463392, 11546872, 10807576
Follows, from another pathway: Translocation of tBID to mitochondria (in Activation of BID and translocation to mitochondria); Translocation of activated BAD protein to mitochondria (in Activation of BAD and translocation to mitochondria); Translocation of PMAIP1 (NOXA) to mitochondria (in Activation of NOXA and translocation to mitochondria); Translocation of BIM to mitochondria (in Activation of BIM and translocation to mitochondria); Translocation of BMF to mitochondria (in Activation of BMF and translocation to mitochondria)

Step 2. BH3 only proteins associate with and inactivate anti-apoptotic BCL-XL
Inputs: BCL2L1 + Bcl-XL interacting BH3-only proteins
Outputs: Bcl-XL:BH3-only protein complex
Takes place in: mitochondrial outer membrane
Where:
  Bcl-XL interacting BH3-only proteins = any of MYS-BID(61-195), BAD, PMAIP1, p-BCL2L11 homologue A0A3Q1NJ55
  MYS-BID(61-195): with myristoylated residue
  Bcl-XL:BH3-only protein complex = complex of BCL2L1, Bcl-XL interacting BH3-only proteins
Evidence (PubMed): 12624108, 10198631, 11463392, 10807576, 10195903
Follows, from another pathway: Translocation of tBID to mitochondria (in Activation of BID and translocation to mitochondria); Translocation of activated BAD protein to mitochondria (in Activation of BAD and translocation to mitochondria); Translocation of PMAIP1 (NOXA) to mitochondria (in Activation of NOXA and translocation to mitochondria); Translocation of BIM to mitochondria (in Activation of BIM and translocation to mitochondria)

Step 3. Sequestration of tBID by BCL-2
Inputs: MYS-BID(61-195) + BCL2
Outputs: tBID:BCL-2
Takes place in: mitochondrial outer membrane
Where:
  tBID:BCL-2 = complex of MYS-BID(61-195), BCL2
Evidence (PubMed): 12624108
Follows, from another pathway: Translocation of tBID to mitochondria (in Activation of BID and translocation to mitochondria)
Leads on, in another pathway, to: BAD displaces tBID from BCL-2 sequestration (in Activation of BAD and translocation to mitochondria)

Step 4. BCL2 binds BCL2 antagonists
Inputs: BCL2 antagonists [cytosol] + BCL2 [mitochondrial outer membrane]
Outputs: BCL2:BCL2 antagonists [mitochondrial outer membrane]
Where:
  BCL2 antagonists = any of venetoclax, navitoclax, ABT-737
  venetoclax = venetoclax [Guide to Pharmacology:8318]
  navitoclax = navitoclax [Guide to Pharmacology:8319]
  ABT-737 = ABT-737 [Guide to Pharmacology:8320]
  BCL2:BCL2 antagonists = complex of BCL2 antagonists, BCL2
Evidence (PubMed): 17256834, 30537511, 30671383, 18309326, 23291630, 24346116, 18591385, 18451170, 30972300

Participating genes (7): A0A3Q1NJ55, BAD, BCL2, BCL2L1, BID, BMF, PMAIP1